Organism: Danio rerio

Inferred computationally, by protein orthology, from the curated human pathway; names of forms and residue numbers follow that pathway's proteins.

Steps, following the curated links (steps without a link are placed after those that make their inputs):

(1) mTORC2 phosphorylates SGK1
SGK1 + ATP => p-S422-SGK1 (sgk1) + ADP
Location: cytosol
Enzyme or catalyst: mTORC2:PIP3 [plasma membrane], protein serine/threonine kinase activity (active unit: MTOR) (EC 2.7.11.-)
Where:
  p-S422-SGK1 (sgk1): with O-phospho-L-serine at 422
  mTORC2:PIP3 = complex of Ghost homologue of RICTOR, MTOR, prr5a, MLST8, MAPKAP1:PIP3
  MAPKAP1:PIP3 = complex of mapkap1, PIP3
  PIP3 = 1-phosphatidyl-1D-myo-inositol 3,4,5-trisphosphate(7-)
Evidence (PubMed): 20338997, 18925875
Next: step 2

(2) PDPK1 phosphorylates SGK1
p-S422-SGK1 (sgk1) + ATP => p-T256,S422-SGK1 (sgk1) + ADP
Location: cytosol
Enzyme or catalyst: PDPK1:PIP3 [plasma membrane], protein serine/threonine kinase activity (EC 2.7.11.-)
Where:
  p-T256,S422-SGK1 (sgk1): with O-phospho-L-serine at 422, O-phospho-L-threonine at 256
  PDPK1:PIP3 = complex of PIP3, PDPK1 (pdpk1b)
Evidence (PubMed): 10191262
Next: step 3

(3) SGK1 phosphorylates MDM2
MDM2 + 2 ATP => phospho-mdm2 {O-phospho-L-serine at 166, O-phospho-L-serine at 188} + 2 ADP
Location: cytosol
Enzyme or catalyst: p-T256,S422-SGK1 (sgk1), protein serine/threonine kinase activity (EC 2.7.11.-)
Evidence (PubMed): 20438709, 19756449
Next: step 6

(4) MDM2 translocates to the cytosol
MDM2 [nucleoplasm] => MDM2 [cytosol]
Evidence (PubMed): 11504915
Next: step 5

(5) AKT phosphorylates MDM2
MDM2 + 2 ATP => phospho-mdm2 {O-phospho-L-serine at 166, O-phospho-L-serine at 188} + 2 ADP
Location: cytosol
Enzyme or catalyst: Active AKT, protein serine/threonine kinase activity (active unit: Active AKT) (EC 2.7.11.-)
Where:
  Active AKT = any of p-T308,S473-AKT1 (akt3b), p-T309,S474-AKT2 (akt2), p-T305,S472-AKT3 (akt3b)
  p-T308,S473-AKT1 (akt3b): with O-phospho-L-threonine at 308, O-phospho-L-serine at 473
  p-T309,S474-AKT2 (akt2): with O-phospho-L-threonine at 309, O-phospho-L-serine at 474
  p-T305,S472-AKT3 (akt3b): with O-phospho-L-threonine at 305, O-phospho-L-serine at 472
Evidence (PubMed): 11504915, 11715018, 15527798, 15169778
Next: step 6

(6) MDM2 translocates to the nucleus
phospho-mdm2 {O-phospho-L-serine at 166, O-phospho-L-serine at 188} [cytosol] => phospho-mdm2 {O-phospho-L-serine at 166, O-phospho-L-serine at 188} [nucleoplasm]
Evidence (PubMed): 11504915
Next: step 14, step 13, step 7

(7) MDM2 forms homo- or heterodimers
p-S166,S188-MDM2,MDM4 + 2 phospho-mdm2 {O-phospho-L-serine at 166, O-phospho-L-serine at 188} => p-S166,S188-MDM2 dimer, p-S166,S188-MDM2:MDM4
Location: nucleoplasm
Inhibitors (-): phospho-atm
Where:
  p-S166,S188-MDM2,MDM4 = any of MDM4, phospho-mdm2 {O-phospho-L-serine at 166, O-phospho-L-serine at 188}
  p-S166,S188-MDM2 dimer, p-S166,S188-MDM2:MDM4 = any of p-S166,S188-MDM2 dimer, p-S166,S188-MDM2:MDM4
  p-S166,S188-MDM2 dimer = complex of 2 phospho-mdm2 {O-phospho-L-serine at 166, O-phospho-L-serine at 188}
  p-S166,S188-MDM2:MDM4 = complex of MDM4, phospho-mdm2 {O-phospho-L-serine at 166, O-phospho-L-serine at 188}
  phospho-atm: with O-phospho-L-serine at 1981, N6-acetyl-L-lysine at 3016
Evidence (PubMed): 21730163, 21730132, 21986495, 10608892
Next: step 8, step 11, step 12
Leads on, in another pathway, to: MDM2 ubiquitinates DYRK2; MDM2 binds RUNX3

(8) MDM2 binds TP53
TP53 Tetramer + p-S166,S188-MDM2 dimer, p-S166,S188-MDM2:MDM4 => p-S166,S188-MDM2 dimer, p-S166,S188-MDM2,MDM4:TP53
Location: nucleoplasm
Inhibitors (-): phf20a
Where:
  TP53 Tetramer = complex of 4 TP53
  p-S166,S188-MDM2 dimer, p-S166,S188-MDM2,MDM4:TP53 = complex of TP53 Tetramer, p-S166,S188-MDM2 dimer, p-S166,S188-MDM2:MDM4
Evidence (PubMed): 1535557, 1614537, 8479525, 14507994, 7686617, 21986495
Follows, from another pathway: TP53 forms homotetramers
Next: step 9

(9) MDM2 ubiquitinates TP53
12 Ubiquitin + p-S166,S188-MDM2 dimer, p-S166,S188-MDM2,MDM4:TP53 => PolyUb-TP53 Tetramer + p-S166,S188-MDM2 dimer, p-S166,S188-MDM2:MDM4
Location: nucleoplasm
Enzyme or catalyst: p-S166,S188-MDM2 dimer, p-S166,S188-MDM2,MDM4:TP53, ubiquitin protein ligase activity (EC 2.3.2.-)
Where:
  Ubiquitin = any of RPS27A(1-76), ubc(1-76), UBB(1-76) (uba52), UBB(77-152) (uba52), UBB(153-228) (uba52), ubb(1-76)
  PolyUb-TP53 Tetramer = complex of 4 PolyUb-TP53 (tp53)
  PolyUb-TP53 (tp53): with ubiquitinylated lysine
Evidence (PubMed): 9824166, 10722742, 14507994, 12421820, 21986495, 8319905, 10347217
Next: step 10
Leads on, in another pathway, to: GTSE1 binds TP53

(10) Ubiquitinated TP53 translocates to the cytosol
PolyUb-TP53 Tetramer [nucleoplasm] => PolyUb-TP53 Tetramer [cytosol]
Evidence (PubMed): 10980696, 10980695

(11) Phosphorylation of MDM4 by ATM
p-S166,S188-MDM2:MDM4 + ATP => ADP + p-S166,S188-MDM2:p-S403-MDM4
Location: nucleoplasm
Enzyme or catalyst: phospho-atm, protein serine/threonine kinase activity (EC 2.7.11.-)
Where:
  p-S166,S188-MDM2:p-S403-MDM4 = complex of phospho-mdm2 {O-phospho-L-serine at 166, O-phospho-L-serine at 188}, phospho-mdm4 {O-phospho-L-serine at 403}
Evidence (PubMed): 15788536, 16163388

(12) MDM2 homodimers auto-ubiquitinate
2 Ubiquitin + p-S166,S188-MDM2 dimer => PolyUb,p-S166,S188-MDM2 homodimer
Location: nucleoplasm
Enzyme or catalyst: p-S166,S188-MDM2 dimer, ubiquitin protein ligase activity (EC 2.3.2.-)
Where:
  PolyUb,p-S166,S188-MDM2 homodimer = complex of 2 phospho-mdm2 {O-phospho-L-serine at 166, O-phospho-L-serine at 188, ubiquitinylated lysine}
Evidence (PubMed): 10722742, 21986495

(13) (CDK1,CDK2):CCNA phosphorylates MDM2 at T218
phospho-mdm2 {O-phospho-L-serine at 166, O-phospho-L-serine at 188} + ATP => ADP + phospho-mdm2 {O-phospho-L-threonine at 218, O-phospho-L-serine at 166, O-phospho-L-serine at 188}
Location: nucleoplasm
Enzyme or catalyst: CCNA:p-CDK1/2, cyclin-dependent protein serine/threonine kinase activity (EC 2.7.11.22)
Where:
  CCNA:p-CDK1/2 = any of CCNA:p-T161-CDK1, CCNA:p-T160-CDK2
  CCNA:p-T161-CDK1 = any of CCNA2:p-T161-CDK1, CCNA1:p-T161-CDK1
  CCNA2:p-T161-CDK1 = complex of p-T161-CDK1 (cdk1), CCNA2
  p-T161-CDK1 (cdk1): with O-phospho-L-threonine at 161
  CCNA1:p-T161-CDK1 = complex of p-T161-CDK1 (cdk1), CCNA1
  CCNA:p-T160-CDK2 = complex of p-T160-CDK2 (cdk2), CCNA
  p-T160-CDK2 (cdk2): with O-phospho-L-threonine at 160
  CCNA = any of CCNA1, CCNA2
Evidence (PubMed): 11359766

(14) ATM phosphorylates MDM2
phospho-mdm2 {O-phospho-L-serine at 166, O-phospho-L-serine at 188} + 4 ATP => 4 ADP + phospho-mdm2 {O-phospho-L-serine at 166, O-phospho-L-serine at 188, O-phospho-L-serine at 386, O-phospho-L-serine at 395, O-phospho-L-serine at 407, O-phospho-L-threonine at 419}
Location: nucleoplasm
Enzyme or catalyst: phospho-atm, protein serine/threonine kinase activity (EC 2.7.11.-)
Evidence (PubMed): 21986495, 19816404
Follows, from another pathway: MRN activates ATM

(15) RNF34 or RFFL ubiquitinates phosphorylated TP53
Ubiquitin + p-S15,S20-TP53 Tetramer => PolyUb,p-S15,S20-TP53 Tetramer
Location: nucleoplasm
Enzyme or catalyst: RFFL, ubiquitin protein ligase activity (EC 2.3.2.-)
Where:
  p-S15,S20-TP53 Tetramer = complex of 4 p-S15,S20-TP53 (tp53)
  p-S15,S20-TP53 (tp53): with O-phospho-L-serine at 20, O-phospho-L-serine at 15
  PolyUb,p-S15,S20-TP53 Tetramer = complex of 4 phospho-PolyUb,p-S15,S20-TP53 (tp53)
  phospho-PolyUb,p-S15,S20-TP53 (tp53): with O-phospho-L-serine at 20, O-phospho-L-serine at 15, ubiquitinylated lysine
Evidence (PubMed): 17121812
Follows, from another pathway: PLK3 phosphorylates TP53

(16) MDM2 ubiquitinates phosphorylated MDM4
6 Ubiquitin + p-S166,S188-MDM2:p-S346,S367,S403-MDM4 => PolyUb,p-S166,S188-MDM2:PolyUb,p-S342,S367,S403-MDM4
Location: nucleoplasm
Enzyme or catalyst: p-S166,S188-MDM2:p-S346,S367,S403-MDM4, ubiquitin protein ligase activity (EC 2.3.2.-)
Where:
  p-S166,S188-MDM2:p-S346,S367,S403-MDM4 = complex of phospho-mdm2 {O-phospho-L-serine at 166, O-phospho-L-serine at 188}, phospho-mdm4 {O-phospho-L-serine at 342, O-phospho-L-serine at 367, O-phospho-L-serine at 403}
  PolyUb,p-S166,S188-MDM2:PolyUb,p-S342,S367,S403-MDM4 = complex of phospho-mdm4 {O-phospho-L-serine at 342, O-phospho-L-serine at 367, O-phospho-L-serine at 403, ubiquitinylated lysine}, phospho-mdm2 {O-phospho-L-serine at 166, O-phospho-L-serine at 188, ubiquitinylated lysine}
Evidence (PubMed): 15788536, 14507994, 16163388

Participating genes (22): A0A0N4SUD2, akt2, akt3b, atm, ccna1, ccna2, cdk1, cdk2, mapkap1, mdm2, mdm4, mlst8, mtor, pdpk1b, phf20a, prr5a, rffl, rps27a, sgk1, tp53, uba52, ubc

Pathway: Regulation of TP53 Degradation
Reactome R-DRE-6804757

Part of: Regulation of TP53 Expression and Degradation

Evidence (PubMed): 20438709, 21730163, 10722742, 15563468, 19450511, 17121812, 19756449, 8319905, 10608892, 19838211, 11923872, 11983168, 10673500, 9733514, 10570149, 16845383, 21986495, 11359766, 9733515, 16474402, 9843217, 16163388, 19816404, 11883935, 11504915, 15788536, 11715018, 21730132, 9529249, 17290220